Protein translocation > nucleus > nucleocytoplasmic transport > nuclear pore complex (NPC) > nuclear basket > nucleoporin (NUP1/NUP136)
Lonicera japonica, MapMan bin assignment (PLAZA 5.0)

Identifier: 23.5.1.1.5.3
Parent bin: Protein translocation > nucleus > nucleocytoplasmic transport > nuclear pore complex (NPC) > nuclear basket

Genes assigned to this bin (2):
- Lj2A36T50
- Lj3A920T29
